lipid-A-precursor biosynthesis

Organism: Oryza sativa japonica Nipponbare
Source: RiceCyc 3.0 (computationally predicted pathway/genome database)

Reactions in order:
1. (R)-3-hydroxymyristoyl-ACP + UDP-N-acetyl-D-glucosamine => UDP-3-O-(3-hydroxymyristoyl)-N-acetylglucosamine + acyl carrier protein (EC 2.3.1.129; UDPNACETYLGLUCOSAMACYLTRANS-RXN)
   enzyme: serine O-acetyltransferase, encoded by LOC_Os01g52400.1 (LOC_OS01G52400.1)
2. UDP-3-O-(3-hydroxymyristoyl)-N-acetylglucosamine + H2O => UDP-3-O-(3-hydroxymyristoyl)glucosamine + acetate (EC 3.5.1.108; UDPACYLGLCNACDEACETYL-RXN)
   no enzyme is linked to this step in the database
3. UDP-3-O-(3-hydroxymyristoyl)glucosamine + (R)-3-hydroxymyristoyl-ACP => UDP-2,3-bis(3-hydroxymyristoyl)glucosamine + acyl carrier protein (EC 2.3.1.-; UDPHYDROXYMYRGLUCOSAMNACETYLTRANS-RXN)
   no enzyme is linked to this step in the database
4. H2O + UDP-2,3-bis(3-hydroxymyristoyl)glucosamine => 2,3-bis(3-hydroxymyristoyl)-β-D-glucosaminyl 1-phosphate + UMP (EC 3.6.1.54; LIPIDXSYNTHESIS-RXN)
   no enzyme is linked to this step in the database
5. 2,3-bis(3-hydroxymyristoyl)-β-D-glucosaminyl 1-phosphate + UDP-2,3-bis(3-hydroxymyristoyl)glucosamine => lipid A disaccharide + UDP (EC 2.4.1.182; LIPIDADISACCHARIDESYNTH-RXN)
   enzyme: transferase, transferring glycosyl groups, encoded by LOC_Os01g54900.1 (LOC_OS01G54900.1)
   follows step 3
6. lipid A disaccharide + ATP => lipid IVA + ADP (EC 2.7.1.130; TETRAACYLDISACC4KIN-RXN)
   enzyme: unnamed (annotated "NAGLIPASYN-PWY"), encoded by LOC_Os07g01200.1 (LOC_OS07G01200.1)

Genes (3): LOC_Os01g52400.1, LOC_Os01g54900.1, LOC_Os07g01200.1

Identifier: NAGLIPASYN-PWY
Pathway class: Cell structures; Fatty Acids and Lipids
Expected taxonomic range: Proteobacteria
Evidence: computational
